Protein modification > phosphorylation > CMGC protein kinase superfamily > protein kinase (SRPK)
Citrus clementina, MapMan bin assignment (PLAZA 5.0)

Identifier: 18.4.3.5
Parent bin: Protein modification > phosphorylation > CMGC protein kinase superfamily

Genes assigned to this bin (3):
- LOC18034466 (SRSF protein kinase 2)
- LOC18034817 (serine/threonine-protein kinase SRPK)
- LOC18035898 (SRSF protein kinase 2)
